AGORA2 Ruminococcus champanellensis 18P13: Purine synthesis
Organism: Ruminococcus champanellensis 18P13
11 reactions and 11 genes.

reaction | equation | compartment | EC | gene rule | PMID
ADSL1r: adenylsuccinate lyase | N6-(1,2-Dicarboxyethyl)-AMP ⇌ AMP + Fumarate | cytosol | 4.3.2.2 | 213810.4.peg.172 | -
ADSL2r: adenylosuccinate lyase | (S)-2-[5-Amino-1-(5-phospho-D-ribosyl)imidazole-4-carboxamido]succinate ⇌ 5-Amino-1-(5-Phospho-D-ribosyl)imidazole-4-carboxamide + Fumarate | cytosol | 4.3.2.2 | 213810.4.peg.172 | -
AICART: Phosphoribosylaminoimidazolecarboxamide Formyltransferase | 10-Formyltetrahydrofolate + 5-Amino-1-(5-Phospho-D-ribosyl)imidazole-4-carboxamide ⇌ 5-Formamido-1-(5-phospho-D-ribosyl)imidazole-4-carboxamide + 5,6,7,8-Tetrahydrofolate | cytosol | 2.1.2.3 | 213810.4.1763_12.peg | -
IMPC: IMP Cyclohydrolase | H2O + IMP ⇌ 5-Formamido-1-(5-phospho-D-ribosyl)imidazole-4-carboxamide | cytosol | 2.1.2.3, 3.5.4.10 | 213810.4.peg.1763 | -
GLUPRT: Glutamine Phosphoribosyldiphosphate Amidotransferase | L-glutamine + H2O + 5-Phospho-alpha-D-ribose 1-diphosphate → L-glutamate + Diphosphate + 5-Phospho-beta-D-ribosylamine | cytosol | 2.4.2.14 | 213810.4.1758.peg or 213810.4.1759.peg | -
PRAGS: phosphoribosylglycinamide synthetase | ATP + Glycine + 5-Phospho-beta-D-ribosylamine → ADP + N1-(5-Phospho-D-ribosyl)glycinamide + H+ + phosphate | cytosol | 6.3.4.13 | 213810.4.1764.peg | -
GARFTi: phosphoribosylglycinamide formyltransferase, irreversible | 10-Formyltetrahydrofolate + N1-(5-Phospho-D-ribosyl)glycinamide → N2-Formyl-N1-(5-phospho-D-ribosyl)glycinamide + H+ + 5,6,7,8-Tetrahydrofolate | cytosol | 2.1.2.2 | 213810.4.1761_3.peg | -
PRFGS: Phosphoribosylformylglycinamidine Synthase | ATP + N2-Formyl-N1-(5-phospho-D-ribosyl)glycinamide + L-glutamine + H2O → ADP + 2-(Formamido)-N1-(5-phospho-D-ribosyl)acetamidine + L-glutamate + H+ + phosphate | cytosol | 6.3.5.3 | 213810.4.390_5_6.peg or 213810.4.390_5_6.peg | -
PRAIS: phosphoribosylaminoimidazole synthase | ATP + 2-(Formamido)-N1-(5-phospho-D-ribosyl)acetamidine → ADP + 5-amino-1-(5-phospho-D-ribosyl)imidazole + 2 H+ + phosphate | cytosol | 6.3.3.1 | 213810.4.1760_8.peg | -
AIRC4: Phosphoribosylaminoimidazole carboxylase | 5-amino-1-(5-phospho-D-ribosyl)imidazole + ATP + Bicarbonate → 5-amino-1-(5-phospho-D-ribosyl)imidazole-4-carboxylate + ADP + H+ + phosphate | cytosol | 4.1.1.21 | 213810.4.1756_22.peg | -
PRASCSi: phosphoribosylaminoimidazolesuccinocarboxamide synthase | 5-amino-1-(5-phospho-D-ribosyl)imidazole-4-carboxylate + L-aspartate + ATP → (S)-2-[5-Amino-1-(5-phospho-D-ribosyl)imidazole-4-carboxamido]succinate + ADP + H+ + phosphate | cytosol | 6.3.2.6 | 213810.4.1757_10.peg | -

Genes: 213810.4.peg.172, 213810.4.1763_12.peg, 213810.4.1756_22.peg, 213810.4.1761_3.peg, 213810.4.1758.peg, 213810.4.1759.peg, 213810.4.peg.1763, 213810.4.1764.peg, 213810.4.1760_8.peg, 213810.4.1757_10.peg, 213810.4.390_5_6.peg